External stimuli response > light > UV-A/blue light > cryptochrome-mediated photoperception
Anthoceros agrestis, MapMan bin assignment (PLAZA 5.0)

Identifier: 26.1.2.1
Parent bin: External stimuli response > light > UV-A/blue light
Child terms with annotated genes: External stimuli response > light > UV-A/blue light > cryptochrome-mediated photoperception > cryptochrome photoreceptor (CRY) (3); External stimuli response > light > UV-A/blue light > cryptochrome-mediated photoperception > transcriptional regulator (CIB) (2); External stimuli response > light > UV-A/blue light > cryptochrome-mediated photoperception > cryptochrome-signalling inhibitor (BIC) (1)

External stimuli response > light > UV-A/blue light > cryptochrome-mediated photoperception > cryptochrome photoreceptor (CRY) (3):
AagrBONN_evm.TU.Sc2ySwM_117.3959 AagrBONN_evm.TU.Sc2ySwM_368.3176 AagrBONN_evm.TU.Sc2ySwM_344.3187

External stimuli response > light > UV-A/blue light > cryptochrome-mediated photoperception > transcriptional regulator (CIB) (2):
AagrBONN_evm.TU.Sc2ySwM_117.741, AagrBONN_evm.TU.Sc2ySwM_362.2575

External stimuli response > light > UV-A/blue light > cryptochrome-mediated photoperception > cryptochrome-signalling inhibitor (BIC) (1):
- AagrBONN_evm.TU.Sc2ySwM_368.476
